# miR-140-3p.2/497 (seed ACCACAG)

Organism: Mus musculus
Source: TargetScanHuman 8.0
Method: default predictions from seed matches in 3' UTRs; a lower score predicts stronger repression; sites lie in this species' sequence aligned to the human 3' UTR, and genes are matched by the human symbol

Members: mmu-miR-140-3p.2 UACCACAGGGUAGAACCACGG; mmu-miR-497b CACCACAGUGUGGUUUGGACGUGG

Cumulative weighted context++ score -0.4 or lower (29):
- ZNF226
- Fcrlb (Fc receptor-like B)
- Ubap2l (ubiquitin-associated protein 2-like)
- Ssr2 (signal sequence receptor, beta)
- Tgfb3 (transforming growth factor, beta 3)
- Lman2 (lectin, mannose-binding 2)
- Nme2 (NME/NM23 nucleoside diphosphate kinase 2)
- Lyg2 (lysozyme G-like 2)
- Gabrb1 (gamma-aminobutyric acid type A receptor subunit beta 1)
- Cldn1 (claudin 1)
- Ndst1 (N-deacetylase/N-sulfotransferase (heparan glucosaminyl) 1)
- Mvb12b (multivesicular body subunit 12B)
- Mgat1 (mannoside acetylglucosaminyltransferase 1)
- Kctd6 (potassium channel tetramerisation domain containing 6)
- Ccnt2 (cyclin T2)
- Cnep1r1 (CTD nuclear envelope phosphatase 1 regulatory subunit 1)
- Fam169a (family with sequence similarity 169, member A)
- Meis2 (Meis homeobox 2)
- Pcdh8 (protocadherin 8)
- Tmem178b (transmembrane protein 178B)
- Zbtb35 (zinc finger and BTB domain containing 35)
- Marcks (myristoylated alanine rich protein kinase C substrate)
- Prss42 (serine protease 42)
- Ssr3 (signal sequence receptor, gamma)
- Stag2 (STAG2 cohesin complex component)
- Erlin2 (ER lipid raft associated 2)
- Sobp (sine oculis binding protein)
- Mafg (Maf bZIP transcription factor G)
- Tstd2 (thiosulfate sulfurtransferase (rhodanese)-like domain containing 2)

Score from -0.4 to -0.2 (106):
- Adam10 (a disintegrin and metallopeptidase domain 10)
- Adam17 (a disintegrin and metallopeptidase domain 17)
- Adcy9 (adenylate cyclase 9)
- Aldh1a3 (aldehyde dehydrogenase family 1, subfamily A3)
- Ark2c (arkadia (RNF111) C-terminal like ring finger ubiquitin ligase 2C)
- Atl2 (atlastin GTPase 2)
- Bcl2 (B cell leukemia/lymphoma 2)
- Bsn (bassoon)
- Btg1 (BTG anti-proliferation factor 1)
- Chic1 (cysteine-rich hydrophobic domain 1)
- Chn1 (chimerin 1)
- Cmtr1 (cap methyltransferase 1)
- Cpeb1 (cytoplasmic polyadenylation element binding protein 1)
- Dazap2 (DAZ associated protein 2)
- Dcun1d1 (defective in cullin neddylation 1 domain containing 1)
- Ddx11 (DEAD/H box helicase 11)
- Dgkg (diacylglycerol kinase, gamma)
- Eif5a2 (eukaryotic translation initiation factor 5A2)
- En2 (engrailed 2)
- Far1 (fatty acyl CoA reductase 1)
- Fbxo33 (F-box protein 33)
- Fgf9 (fibroblast growth factor 9)
- Foxg1 (forkhead box G1)
- Fxyd6 (FXYD domain-containing ion transport regulator 6)
- G6pc2 (glucose-6-phosphatase, catalytic, 2)
- Gdnf (glial cell line derived neurotrophic factor)
- Gdpd5 (glycerophosphodiester phosphodiesterase domain containing 5)
- Gopc (golgi associated PDZ and coiled-coil motif containing)
- Gpr158 (G protein-coupled receptor 158)
- Hbp1 (high mobility group box transcription factor 1)
- Hgf (hepatocyte growth factor)
- Hlf (HLF transcription factor, PAR bZIP family)
- Hmgn3 (high mobility group nucleosomal binding domain 3)
- Hoxa9 (homeobox A9)
- Hoxb5 (homeobox B5)
- Hs6st2 (heparan sulfate 6-O-sulfotransferase 2)
- Ino80d (INO80 complex subunit D)
- Iqschfp (Iqcj and Schip1 fusion protein)
- Khdrbs3 (KH domain containing, RNA binding, signal transduction associated 3)
- KIAA1147
- Klf4 (Kruppel-like transcription factor 4 (gut))
- Klf5 (Kruppel-like transcription factor 5)
- Klhdc9 (kelch domain containing 9)
- Lgsn (lengsin, lens protein with glutamine synthetase domain)
- Lhfpl2 (lipoma HMGIC fusion partner-like 2)
- Lpp (LIM domain containing preferred translocation partner in lipoma)
- Map1lc3a (microtubule-associated protein 1 light chain 3 alpha)
- Memo1 (mediator of cell motility 1)
- Myb (Myb proto-oncogene, transcription factor)
- Nnat (neuronatin)
- Nova1 (NOVA alternative splicing regulator 1)
- Nr2f2 (nuclear receptor subfamily 2, group F, member 2)
- Nsf (N-ethylmaleimide sensitive fusion protein)
- Nxn (nucleoredoxin)
- Otx2 (orthodenticle homeobox 2)
- Pag1 (phosphoprotein associated with glycosphingolipid microdomains 1)
- PCDH11Y
- Pi4kb (phosphatidylinositol 4-kinase beta)
- Pik3r3 (phosphoinositide-3-kinase regulatory subunit 3)
- Ppp1cb (protein phosphatase 1 catalytic subunit beta)
- Prkg1 (protein kinase, cGMP-dependent, type I)
- Pten (phosphatase and tensin homolog)
- Rab21 (RAB21, member RAS oncogene family)
- Rab2a (RAB2A, member RAS oncogene family)
- Rap1b (RAS related protein 1b)
- Rasgef1b (RasGEF domain family, member 1B)
- Rc3h1 (RING CCCH (C3H) domains 1)
- Reln (reelin)
- Rhoa (ras homolog family member A)
- RP1-170O19.20
- Schip1 (schwannomin interacting protein 1)
- Septin4 (septin 4)
- Sirt1 (sirtuin 1)
- Skil (SKI-like proto-oncogene)
- Slc30a3 (solute carrier family 30 (zinc transporter), member 3)
- Slc35b2 (solute carrier family 35, member B2)
- Slc35f1 (solute carrier family 35, member F1)
- Slc6a9 (solute carrier family 6 (neurotransmitter transporter, glycine), member 9)
- Slc7a14 (solute carrier family 7 (cationic amino acid transporter, y+ system), member 14)
- Smarca2 (SWI/SNF related BAF chromatin remodeling complex subunit ATPase 2)
- Sox12 (SRY (sex determining region Y)-box 12)
- Sp3 (trans-acting transcription factor 3)
- Sp4 (trans-acting transcription factor 4)
- Sppl3 (signal peptide peptidase 3)
- Spry4 (sprouty RTK signaling antagonist 4)
- Srek1 (splicing regulatory glutamine/lysine-rich protein 1)
- Stat1 (signal transducer and activator of transcription 1)
- Suco (SUN domain containing ossification factor)
- Tgif2 (TGFB-induced factor homeobox 2)
- Tll2 (tolloid-like 2)
- Tmed8 (transmembrane p24 trafficking protein 8)
- Trim39 (tripartite motif-containing 39)
- Tspan3 (tetraspanin 3)
- Txlng (taxilin gamma)
- Ube2ql1 (ubiquitin-conjugating enzyme E2Q family-like 1)
- Ufc1 (ubiquitin-fold modifier conjugating enzyme 1)
- Usp34 (ubiquitin specific peptidase 34)
- Vangl2 (VANGL planar cell polarity 2)
- Vgll2 (vestigial like family member 2)
- Wdfy1 (WD repeat and FYVE domain containing 1)
- Wnt9a (WNT family member 9A)
- Ywhag (tyrosine 3-monooxygenase/tryptophan 5-monooxygenase activation protein, gamma polypeptide)
- Zc3h6 (zinc finger CCCH type containing 6)
- Zfp24 (zinc finger protein 24)
- Zfpm2 (zinc finger protein, multitype 2)
- ZNF777

Score weaker than -0.2, or not scored (211):
Acvr2b, Aff4, Ago2, Ahdc1, Angel1, Ank2, Ankrd52, Anks1, Ap2a2, Appbp2, Arid1b, Arid2, Arih1, Arl4c, Arsg, Atg4b, Atp2a2, Atp2b2, Atxn7l3, Atxn7l3b, B3galnt2, Bace1, Bag1, Bahd1, Bcl9,
Bcl9l, Bdnf, C10orf76, C16orf52, C1orf21, Cables2, Cacng1, Casd1, Cbx6, Ccar2, Ccdc25, Ccdc85c, Ccdc88c, Cdc7, Cdyl2, Celf1, Celsr3, Chd6, Cobll1, Creb1, Crispld2, Ctbp1, Cyth3, D5Ertd579e, Dand5,
Ddx5, Dennd6a, Dnajb12, Dnm1, Drp2, Dyrk2, Eaf1, Edem3, Egln3, Elavl2, Elmo2, Eloa, Epha4, Epor, Fanca, Fat3, Fbxw7, Fgf12, Foxp1, Fzd5, Gab1, Gabrb2, Gad2, Gan, Glg1,
Glul, Gmfb, Hells, Hif1an, Hipk3, Hmgxb4, Hnrnpa1, Hnrnpul2, Hr, Hs3st5, Hspg2, Ikzf1, Ikzf3, Il21r, Il6st, Ino80, Irgq, Itk, Jag1, Kansl1, Kcmf1, Kcnh6, Khdrbs2, KIAA2022, Kif1c,
Kif5a, Kmt5b, Kpna1, Lats2, Lif, Luzp1, Map2k6, Marchf6, Mecp2, Med12l, Med13, Melk, Mier3, Mllt3, Mmp16, Msh3, Msh6, Msi2, Mtss1, Ndc1, Nfat5, Nkrf, Nrep, Nup153, Ola1,
Onecut2, Otud7b, Pank1, Parg, Pcdh17, Pcdh7, Pde3a, Pdk2, Peak1, Phf12, Pip4k2b, Pkd2, Plekhg3, Plpp3, Plxnc1, Pomgnt1, Ppargc1a, Prox1, Ptch1, Pura, Pygo1, Rab3b, Rab8b, Rasa2, Rasip1,
Rbms1, Rfx7, Rnf152, Rnf44, Robo2, Rpl11, Rps6ka3, Rtl3, Runx1t1, Rusc1, Samd8, Satb2, Scn1a, Scn3a, Sh3bgrl2, Sik2, Slain2, Slc5a3, Slc7a1, Slc8a1, Sltm, Smarcc1, Smarcc2, Smug1, Smurf1,
Snta1, Son, Sos1, Ssh3, Suz12, Tenm1, Tet3, Tgfa, Tle4, Tmeff2, Togaram1, Tprg1, Trim33, Trim71, Trps1, Ttn, Ttyh3, Tyro3, Ubd, Ubn2, Ubqln2, Ubr1, Usp31, Vti1a, Wdr13,
Wdr37, Wdr91, Wee1, Wnt2b, Xkr8, Xpr1, Zbtb18, Zc3h7b, Zfand5, Zfp207, ZNF644
